RNA degradation - Roseivivax sp. THAF197b
KEGG pathway rot03018
Organism: Roseivivax sp. THAF197b (Prokaryotes > Bacteria > Alphaproteobacteria > Roseivivax)
Genes are placed on KEGG's reference pathway by orthology. The organism may not use every step.
Class: Genetic Information Processing > Folding, sorting and degradation

[Genes]
  rppH1 (FIV09_00625): RNA pyrophosphohydrolase [K08311; EC 3.6.1.-]
  rne (FIV09_11480): Ribonuclease E [K08300; EC 3.1.26.12]
  eno (FIV09_06490): Enolase [K01689; EC 4.2.1.11]
  pnp (FIV09_16220): Polyribonucleotide nucleotidyltransferase [K00962; EC 2.7.7.8]
  rhlE2 (FIV09_11905): ATP-dependent RNA helicase RhlE [K11927; EC 5.6.2.7]
  rnr (FIV09_00640): Ribonuclease R [K12573; EC 3.1.13.1]
  cshA (FIV09_11730): DEAD-box ATP-dependent RNA helicase CshA [K05592; EC 5.6.2.7]
  recQ2 (FIV09_17430): ATP-dependent DNA helicase RecQ [K03654; EC 5.6.2.4]
  FIV09_17955: hypothetical protein [K03628]
  FIV09_05055: Ribonuclease J 1 [K12574; EC 3.1.-.-]
  dnaK (FIV09_16955): Chaperone protein DnaK [K04043]
  groL (FIV09_03620): 60 kDa chaperonin [K04077; EC 5.6.1.7]
  hfq (FIV09_11535): RNA-binding protein Hfq [K03666]
  ppk (FIV09_10680): Polyphosphate kinase [K00937; EC 2.7.4.1]
  FIV09_10100: Polyphosphate kinase 2 (PPK2) [K22468; EC 2.7.4.34]
  FIV09_13180: Polyphosphate kinase 2 (PPK2) [K22468; EC 2.7.4.34]
  cca (FIV09_17705): CCA-adding enzyme [K00970; EC 2.7.7.19]
